Virion - Herpesvirus - Tyto alba (Barn owl)
KEGG pathway tala03266
Organism: Tyto alba (Barn owl) (Eukaryotes > Animals > Birds > Strigiformes)
The steps and any description are KEGG's general ones. This genome's genes are matched to them by orthology.
Class: Genetic Information Processing > Information processing in viruses

[Genes]
* ITGB3 (104358809): integrin beta-3 [K06493]
* IDE (116962475): insulin-degrading enzyme isoform X1 [K01408; EC 3.4.24.56]
* TNFRSF14 (116965277): tumor necrosis factor receptor superfamily member 14 isoform X1 [K05152]
* NECTIN1 (104366578): nectin-1 isoform X1 [K06081]
* IGF2R (104360058): cation-independent mannose-6-phosphate receptor [K06564]
